Disease: peroxisome biogenesis disorder 10B
Species: Mus musculus
Database: Rat Genome Database disease ontology annotations
Description: A peroxisomal biogenesis disorder that is characterized by the overlapping phenotypes of neonatal adrenoleukodystrophy and infantile Refsum disease and that has material basis in compound heterozygous mutation in the PEX3 gene on chromosome 6q24.
Identifier: DOID:0081440
Synonyms: PBD10B
Parent terms: is a autosomal recessive disease; is a peroxisomal biogenesis disorder
Evidence codes: ISO sequence orthology

Genes annotated directly (1):
- Pex3 (peroxisomal biogenesis factor 3): ISO from OMIM; ISO from ClinVar PMID:25741868
